External stimuli response > symbiont > symbiosis signalling pathway > transcription factor (ERN1)
Oryza brachyantha, MapMan bin assignment (PLAZA 5.0)

Identifier: 26.10.1.7
Parent bin: External stimuli response > symbiont > symbiosis signalling pathway

Genes assigned to this bin (1):
- OB07G15030
